A KEGG organism pathway
Organism: Thermosipho melanesiensis (Prokaryotes > Bacteria > Thermotogota > Thermosipho)
Projected from a reference pathway through KEGG orthologs, so not all of it need apply to this organism.

Reaction sequence 1 (genes listed for only part of it)
1) GTP => Formamidopyrimidine nucleoside triphosphate. GTP + H2O <=> Formamidopyrimidine nucleoside triphosphate (R00428, EC 3.5.4.16). Catalysed by GTP cyclohydrolase IB: Tmel_0531.
2) Formamidopyrimidine nucleoside triphosphate => 2,5-Diaminopyrimidine nucleoside triphosphate. Formamidopyrimidine nucleoside triphosphate + H2O <=> 2,5-Diaminopyrimidine nucleoside triphosphate + Formate (R05046, EC 3.5.4.16). Catalysed by GTP cyclohydrolase IB: Tmel_0531.
3) 2,5-Diaminopyrimidine nucleoside triphosphate <=> 2,5-Diamino-6-(5'-triphosphoryl-3',4'-trihydroxy-2'-oxopentyl)-amino-4-oxopyrimidine (R05048, EC 3.5.4.16). Catalysed by GTP cyclohydrolase IB: Tmel_0531.
4) 2,5-Diamino-6-(5'-triphosphoryl-3',4'-trihydroxy-2'-oxopentyl)-amino-4-oxopyrimidine => 7,8-Dihydroneopterin 3'-triphosphate. 7,8-Dihydroneopterin 3'-triphosphate + H2O <=> 2,5-Diamino-6-(5'-triphosphoryl-3',4'-trihydroxy-2'-oxopentyl)-amino-4-oxopyrimidine (R04639, EC 3.5.4.16). Catalysed by GTP cyclohydrolase IB: Tmel_0531.
5) 7,8-Dihydroneopterin 3'-triphosphate => Dihydroneopterin phosphate. Reaction R04638. No gene is listed for this step.
6) Dihydroneopterin phosphate => 7,8-Dihydroneopterin. Reaction R04621. No gene is listed for this step.
  Alternative to steps 5-6: 7,8-Dihydroneopterin 3'-triphosphate => 7,8-Dihydroneopterin. 7,8-Dihydroneopterin 3'-triphosphate + 3 H2O <=> 7,8-Dihydroneopterin + 3 Orthophosphate (R04620, EC 3.1.3.1). Catalysed by alkaline phosphatase: Tmel_1137.
7) 7,8-Dihydroneopterin => 6-(Hydroxymethyl)-7,8-dihydropterin. 7,8-Dihydroneopterin <=> Glycolaldehyde + 6-(Hydroxymethyl)-7,8-dihydropterin (R03504, EC 4.1.2.25). Catalysed by dihydroneopterin aldolase / 2-amino-4-hydroxy-6-hydroxymethyldihydropteridine diphosphokinase: Tmel_1863.
8) 6-(Hydroxymethyl)-7,8-dihydropterin => 6-Hydroxymethyl-7,8-dihydropterin diphosphate. ATP + 6-(Hydroxymethyl)-7,8-dihydropterin <=> AMP + 6-Hydroxymethyl-7,8-dihydropterin diphosphate (R03503, EC 2.7.6.3). Catalysed by dihydroneopterin aldolase / 2-amino-4-hydroxy-6-hydroxymethyldihydropteridine diphosphokinase: Tmel_1863.
9) From the product of step 7: 6-(Hydroxymethyl)-7,8-dihydropterin => Dihydropteroate. 6-(Hydroxymethyl)-7,8-dihydropterin + 4-Aminobenzoate <=> Dihydropteroate + H2O (R03066, EC 2.5.1.15). Catalysed by dihydropteroate synthase: Tmel_0868.
10) From the product of step 8: 6-Hydroxymethyl-7,8-dihydropterin diphosphate => Dihydropteroate. 6-Hydroxymethyl-7,8-dihydropterin diphosphate + 4-Aminobenzoate <=> Diphosphate + Dihydropteroate (R03067, EC 2.5.1.15). Catalysed by dihydropteroate synthase: Tmel_0868.
11) Dihydropteroate => Dihydrofolate. ATP + Dihydropteroate + L-Glutamate <=> ADP + Orthophosphate + Dihydrofolate (R02237, EC 6.3.2.12, 6.3.2.17). Catalysed by dihydrofolate synthase / folylpolyglutamate synthase: Tmel_1568.
12) Dihydrofolate <=> Tetrahydrofolate. Tetrahydrofolate + NAD+ <=> Dihydrofolate + NADH + H+ (R00936, EC 1.5.1.3). Catalysed by dihydrofolate reductase: Tmel_0646. Alternatively: Tetrahydrofolate + NADP+ <=> Dihydrofolate + NADPH + H+ (R00939, EC 1.5.1.3). Catalysed by dihydrofolate reductase: Tmel_0646.

Reaction sequence 2 (genes listed for only part of it)
1) GTP => Formamidopyrimidine nucleoside triphosphate. Reaction R00428 (Tmel_0531), as in step 1 of reaction sequence 1.
2) Formamidopyrimidine nucleoside triphosphate => 2,5-Diaminopyrimidine nucleoside triphosphate. Reaction R05046 (Tmel_0531), as in step 2 of reaction sequence 1.
3) 2,5-Diaminopyrimidine nucleoside triphosphate => 2,5-Diamino-6-(5'-triphosphoryl-3',4'-trihydroxy-2'-oxopentyl)-amino-4-oxopyrimidine. Reaction R05048 (Tmel_0531), as in step 3 of reaction sequence 1.
4) 2,5-Diamino-6-(5'-triphosphoryl-3',4'-trihydroxy-2'-oxopentyl)-amino-4-oxopyrimidine => 7,8-Dihydroneopterin 3'-triphosphate. Reaction R04639 (Tmel_0531), as in step 4 of reaction sequence 1.
5) 7,8-Dihydroneopterin 3'-triphosphate => 6-Carboxy-5,6,7,8-tetrahydropterin. 7,8-Dihydroneopterin 3'-triphosphate + H2O <=> 6-Carboxy-5,6,7,8-tetrahydropterin + Acetaldehyde + Triphosphate (R09959, EC 4.1.2.50). Catalysed by 6-pyruvoyltetrahydropterin/6-carboxytetrahydropterin synthase: Tmel_1258.
6) 6-Carboxy-5,6,7,8-tetrahydropterin => 7-Carboxy-7-carbaguanine. Reaction R10002. No gene is listed for this step.
7) 7-Carboxy-7-carbaguanine => 7-Cyano-7-carbaguanine. Reaction R09978. No gene is listed for this step.
8) 7-Cyano-7-carbaguanine => 7-Aminomethyl-7-carbaguanine. 7-Aminomethyl-7-carbaguanine + 2 NADP+ <=> 7-Cyano-7-carbaguanine + 2 NADPH + 2 H+ (R07605, EC 1.7.1.13). Catalysed by 7-cyano-7-deazaguanine reductase: Tmel_0200.

Further reactions
  GTP => 2,5-Diamino-6-(5-phospho-D-ribosylamino)pyrimidin-4(3H)-one. GTP + 4 H2O <=> Formate + 2,5-Diamino-6-(5-phospho-D-ribosylamino)pyrimidin-4(3H)-one + 2 Orthophosphate (R00425, EC 3.5.4.25). Catalysed by 3,4-dihydroxy 2-butanone 4-phosphate synthase / GTP cyclohydrolase II: Tmel_0043.
  7,8-Dihydroneopterin 3'-triphosphate => 6-Pyruvoyltetrahydropterin. 7,8-Dihydroneopterin 3'-triphosphate <=> 6-Pyruvoyltetrahydropterin + Triphosphate (R04286, EC 4.2.3.12). Catalysed by 6-pyruvoyltetrahydropterin/6-carboxytetrahydropterin synthase: Tmel_1258.
  4-(beta-D-Ribofuranosyl)aniline 5'-phosphate + 6-Hydroxymethyl-7,8-dihydropterin diphosphate => N-[(7,8-Dihydropterin-6-yl)methyl]-4-(beta-D-ribofuranosyl)aniline 5'-phosphate. 6-Hydroxymethyl-7,8-dihydropterin diphosphate + 4-(beta-D-Ribofuranosyl)aniline 5'-phosphate <=> N-[(7,8-Dihydropterin-6-yl)methyl]-4-(beta-D-ribofuranosyl)aniline 5'-phosphate + Diphosphate (R10339, EC 2.5.1.105). Catalysed by 7,8-dihydropterin-6-yl-methyl-4-(beta-D-ribofuranosyl)aminobenzene 5'-phosphate synthase: Tmel_1227.
  Dihydrofolate <=> Folate. Dihydrofolate + NAD+ <=> Folate + NADH + H+ (R02235, EC 1.5.1.3). Catalysed by dihydrofolate reductase: Tmel_0646.
  Folate => Tetrahydrofolate. Tetrahydrofolate + 2 NAD+ <=> Folate + 2 NADH + 2 H+ (R00937, EC 1.5.1.3). Catalysed by dihydrofolate reductase: Tmel_0646.
  Tetrahydrofolate <=> THF-L-glutamate. ATP + Tetrahydrofolate + L-Glutamate <=> ADP + Orthophosphate + THF-L-glutamate (R00942, EC 6.3.2.17). Catalysed by dihydrofolate synthase / folylpolyglutamate synthase: Tmel_1568.
  Folate => Tetrahydrofolate. Tetrahydrofolate + 2 NADP+ <=> Folate + 2 NADPH + 2 H+ (R00940, EC 1.5.1.3). Catalysed by dihydrofolate reductase: Tmel_0646.
  Dihydrofolate <=> Folate. Dihydrofolate + NADP+ <=> Folate + NADPH + H+ (R02236, EC 1.5.1.3). Catalysed by dihydrofolate reductase: Tmel_0646.
  7,8-Dihydrobiopterin => Tetrahydrobiopterin. Tetrahydrobiopterin + NADP+ <=> 7,8-Dihydrobiopterin + NADPH + H+ (R11765, EC 1.5.1.3). Catalysed by dihydrofolate reductase: Tmel_0646.
  Molybdoenzyme molybdenum cofactor => Cytidylyl molybdenum cofactor. Molybdoenzyme molybdenum cofactor + CTP <=> Cytidylyl molybdenum cofactor + Diphosphate (R11582, EC 2.7.7.76). Catalysed by molybdenum cofactor cytidylyltransferase: Tmel_1224.
  THF-polyglutamate <=> THF-polyglutamate. ATP + THF-polyglutamate(n) + L-Glutamate <=> ADP + Orthophosphate + THF-polyglutamate(n+1) (R04241, EC 6.3.2.17). Catalysed by dihydrofolate synthase / folylpolyglutamate synthase: Tmel_1568.

The pathway described above: Folate biosynthesis - Thermosipho melanesiensis
KEGG pathway tme00790
Class: Metabolism > Metabolism of cofactors and vitamins
